# Peroxisome - Etheostoma cragini (Arkansas darter)
KEGG pathway ecra04146
Organism: Etheostoma cragini (Arkansas darter) (Eukaryotes > Animals > Fishes > other Teleostei)
Genes are placed on KEGG's reference pathway by orthology. The organism may not use every step.
Class: Cellular Processes > Transport and catabolism

Interactions and regulation (reference wiring, genes placed by orthology):
Key: -> activation, -| inhibition, => induced expression, =| repressed expression, --- binding, -+- dissociation, ..> indirect effect, -/- lost interaction, ... state change.
pex7 is linked to pex5/pex5la (relation type not given)
pex5/pex5la is linked to pex14 (relation type not given)
pex13 is linked to pex14 (relation type not given)

Genes:
117948279: isocitrate dehydrogenase [NADP], mitochondrial-like [K00031; EC 1.1.1.42]
117948568: isocitrate dehydrogenase [NADP], mitochondrial [K00031; EC 1.1.1.42]
idh1 (117953107): isocitrate dehydrogenase [NADP] cytoplasmic [K00031; EC 1.1.1.42]
acox3 (117934874): peroxisomal acyl-coenzyme A oxidase 3 [K00232; EC 1.3.3.6]
117935220: peroxisomal acyl-coenzyme A oxidase 3-like [K00232; EC 1.3.3.6]
acox1 (117960901): peroxisomal acyl-coenzyme A oxidase 1 isoform X1 [K00232; EC 1.3.3.6]
ddo (117935981): D-aspartate oxidase isoform X1 [K00272; EC 1.4.3.1]
117944970: D-amino-acid oxidase-like [K00273; EC 1.4.3.3]
pipox (117941675): peroxisomal sarcosine oxidase [K00306; EC 1.5.3.1, 1.5.3.7]
paox (117960224): peroxisomal N(1)-acetyl-spermine/spermidine oxidase [K00308; EC 1.5.3.13]
phyh (117938645): phytanoyl-CoA dioxygenase, peroxisomal [K00477; EC 1.14.11.18]
zgc:154046 (117944846): carnitine O-acetyltransferase [K00624; EC 2.3.1.7]
cratb (117956287): carnitine O-acetyltransferase b [K00624; EC 2.3.1.7]
crata (117959225): carnitine O-acetyltransferase isoform X1 [K00624; EC 2.3.1.7]
si:ch73-21k16.5 (117961142): dihydroxyacetone phosphate acyltransferase [K00649; EC 2.3.1.42]
gnpat (117961815): dihydroxyacetone phosphate acyltransferase [K00649; EC 2.3.1.42]
117944007: bile acid-CoA:amino acid N-acyltransferase-like [K00659; EC 2.3.1.65, 3.1.2.27, 3.1.2.2]
agps (117952439): alkyldihydroxyacetonephosphate synthase, peroxisomal [K00803; EC 2.5.1.26]
agxta (117950274): alanine--glyoxylate and serine--pyruvate aminotransferase a [K00830; EC 2.6.1.44, 2.6.1.45, 2.6.1.51]
agxtb (117953845): alanine--glyoxylate and serine--pyruvate aminotransferase b [K00830; EC 2.6.1.44, 2.6.1.45, 2.6.1.51]
mvk (117944194): mevalonate kinase [K00869; EC 2.7.1.36]
mlycd (117949191): malonyl-CoA decarboxylase, mitochondrial [K01578; EC 4.1.1.9]
hmgcl (117935700): hydroxymethylglutaryl-CoA lyase, mitochondrial isoform X1 [K01640; EC 4.1.3.4]
hmgcll1 (117960240): 3-hydroxy-3-methylglutaryl-CoA lyase, cytoplasmic isoform X1 [K01640; EC 4.1.3.4]
amacr (117958934): alpha-methylacyl-CoA racemase [K01796; EC 5.1.99.4]
acsl5 (117937221): long-chain-fatty-acid--CoA ligase 5 [K01897; EC 6.2.1.3]
acsl3a (117939636): long-chain-fatty-acid--CoA ligase 3a [K01897; EC 6.2.1.3]
acsl2 (117944238): long-chain-fatty-acid--CoA ligase 1 [K01897; EC 6.2.1.3]
117951363: long-chain-fatty-acid--CoA ligase 1-like isoform X1 [K01897; EC 6.2.1.3]
acsl4a (117952050): LOW QUALITY PROTEIN: long-chain-fatty-acid--CoA ligase 4 [K01897; EC 6.2.1.3]
acsl3b (117953627): long-chain-fatty-acid--CoA ligase 3b [K01897; EC 6.2.1.3]
acsl1a (117955303): long-chain-fatty-acid--CoA ligase 1a isoform X1 [K01897; EC 6.2.1.3]
acsl6 (117955448): long-chain-fatty-acid--CoA ligase 6 isoform X1 [K01897; EC 6.2.1.3]
nudt12 (117944411): peroxisomal NADH pyrophosphatase NUDT12 [K03426; EC 3.6.1.22]
cat (117949139): catalase [K03781; EC 1.11.1.6]
sod2 (117961688): superoxide dismutase [Mn], mitochondrial [K04564; EC 1.15.1.1]
sod1 (117955791): superoxide dismutase [Cu-Zn] [K04565; EC 1.15.1.1]
117938962: ATP-binding cassette sub-family D member 2-like [K05676; EC 7.6.2.4]
abcd3a (117937728): ATP-binding cassette sub-family D member 3a isoform X1 [K05677; EC 7.6.2.4]
abcd4 (117961120): ATP-binding cassette sub-family D member 4 isoform X1 [K05678; EC 7.6.2.8]
crot (117946867): peroxisomal carnitine O-octanoyltransferase isoform X1 [K05940; EC 2.3.1.137]
pex2 (117938118): peroxin-2 [K06664; EC 2.3.2.27, 2.3.2.36]
ehhadh (117953467): peroxisomal bifunctional enzyme [K07514; EC 4.2.1.17, 1.1.1.35, 5.3.3.8]
pecr (117954727): peroxisomal trans-2-enoyl-CoA reductase [K07753; EC 1.3.1.38]
ephx2 (117939678): bifunctional epoxide hydrolase 2 [K08726; EC 3.3.2.10, 3.1.3.76]
117947427: very long-chain acyl-CoA synthetase-like [K08746; EC 6.2.1.-, 6.2.1.3]
117947432: very long-chain acyl-CoA synthetase-like [K08746; EC 6.2.1.-, 6.2.1.3]
zgc:101540 (117949635): hsFATP2a_ACSVL_like domain-containing protein [K08746; EC 6.2.1.-, 6.2.1.3]
scp2a (117953992): non-specific lipid-transfer protein [K08764; EC 2.3.1.176]
dhrs4 (117934702): dehydrogenase/reductase SDR family member 4 [K11147; EC 1.1.-.-]
prdx5 (117955083): peroxiredoxin-5, mitochondrial isoform X1 [K11187; EC 1.11.1.24]
hao2 (117953168): hydroxyacid oxidase 2 isoform X1 [K11517; EC 1.1.3.15]
117958219: hydroxyacid oxidase 1-like [K11517; EC 1.1.3.15]
acot8 (117942829): acyl-coenzyme A thioesterase 8 [K11992; EC 3.1.2.27]
hacl1 (117946488): 2-hydroxyacyl-CoA lyase 1 [K12261; EC 4.1.2.63]
hsd17b4 (117944965): peroxisomal multifunctional enzyme type 2 isoform X1 [K12405; EC 1.1.1.-, 4.2.1.107, 4.2.1.119]
ech1 (117941635): delta(3,5)-Delta(2,4)-dienoyl-CoA isomerase, mitochondrial [K12663; EC 5.3.3.21]
decr2 (117937453): peroxisomal 2,4-dienoyl-CoA reductase isoform X1 [K13237; EC 1.3.1.124]
pmvk (117940584): phosphomevalonate kinase [K13273; EC 2.7.4.2]
prdx2 (117953683): peroxiredoxin-2 [K13279; EC 1.11.1.24]
prdx1 (117954008): peroxiredoxin-1 [K13279; EC 1.11.1.24]
117946288: glutathione S-transferase kappa 1-like [K13299; EC 2.5.1.18]
pex3 (117961831): peroxin-3 [K13336]
pex19 (117953721): peroxin-19 [K13337]
pex1 (117956900): peroxin-1 [K13338; EC 3.6.4.-]
pex26 (117938954): peroxin-26 [K13340]
pex7 (117961835): peroxin-7 [K13341]
pex5 (117946210): peroxin-5 [K13342]
pex5la (117950640): peroxin-5 [K13342]
pex14 (117948138): peroxin-14 [K13343]
pex13 (117960493): peroxin-13 [K13344]
pex12 (117958713): peroxin-12 [K13345]
pex10 (117948245): peroxin-10 [K13346; EC 2.3.2.27]
pxmp2 (117945122): peroxisomal membrane protein 2 [K13347]
117950318: protein Mpv17 [K13348]
mpv17 (117961513): protein Mpv17 [K13348]
si:ch211-120k19.1 (117946745): Mpv17-like protein [K13349]
mpv17l (117956977): Mpv17-like protein [K13349]
117957816: Mpv17-like protein [K13349]
pxmp4 (117943474): peroxisomal membrane protein 4 [K13350]
pex11a (117948574): peroxin-11A [K13351]
pex11b (117956392): peroxin-11B [K13352]
pex11g (117950889): peroxin-11C [K13353]
slc25a17 (117957977): solute carrier family 25 (peroxisomal adenine nucleotide transporter), member 17 [K13354]
slc25a17l (117958739): solute carrier family 25 (peroxisomal adenine nucleotide transporter), member 17 [K13354]
nudt19 (117947693): nucleoside diphosphate-linked moiety X motif 19 isoform X1 [K13355; EC 3.6.1.77]
si:dkey-97m3.1 (117938995): fatty acyl-CoA reductase 1 [K13356; EC 1.2.1.84]
far1 (117948631): fatty acyl-CoA reductase 1 isoform X1 [K13356; EC 1.2.1.84]
nudt7 (117949589): peroxisomal coenzyme A diphosphatase NUDT7 [K17879; EC 3.6.1.77]
